Phosphatidylglycerol biosynthesis in Angomonas deanei

Class: Phospholipid metabolism. Proteins placed by automatic annotation (unreviewed entries).

Sub-pathway: phosphatidylglycerol from CDP-diacylglycerol
Step 1 of 2: CDP-diacylglycerol--glycerol-3-phosphate 1-phosphatidyltransferase (EC 2.7.8.5). Genes: ADEAN_000969000 (A0A7G2CSY6), ADEAN_000969100 (A0A7G2CV22)
  a CDP-1,2-diacyl-sn-glycerol + sn-glycerol 3-phosphate = a 1,2-diacyl-sn-glycero-3-phospho-(1'-sn-glycero-3'-phosphate) + CMP + H(+) [RHEA:12593]
